MapMan bin: Chromatin organisation > post-translational histone modification > histone acetylation > NuA4 histone acetyltransferase complex > Piccolo module > component EAF6
Species: Petunia axillaris
Database: MapMan bin assignment (PLAZA 5.0)
Identifier: 12.3.1.1.1.2
Parent bin: Chromatin organisation > post-translational histone modification > histone acetylation > NuA4 histone acetyltransferase complex > Piccolo module

Genes assigned to this bin (2):
- Peaxi162Scf00543g00310
- Peaxi162Scf00855g00233
